Regulon: Scf00158.g10937 targets
Species: Utricularia gibba
Database: PlantRegMap
Method: promoter scan with the factor's binding motif, no further support

Genes with the motif in their promoter (856):
ctg10821.g26679, ctg11009.g26698, ctg13083.g26890, ctg13624.g26942, ctg14860.g27036, ctg15220.g27058, ctg16460.g27133, ctg29600.g27759, ctg35782.g27965, ctg40064.g28083, ctg44746.g28183, Scf00001.g102, Scf00001.g107, Scf00001.g117, Scf00001.g142, Scf00001.g151, Scf00001.g184, Scf00001.g20, Scf00001.g211, Scf00001.g212, Scf00001.g213, Scf00001.g214, Scf00001.g226, Scf00001.g271, Scf00001.g290,
Scf00001.g339, Scf00001.g359, Scf00001.g36, Scf00001.g366, Scf00001.g367, Scf00001.g371, Scf00001.g60, Scf00001.g61, Scf00002.g400, Scf00002.g401, Scf00002.g434, Scf00002.g446, Scf00002.g484, Scf00002.g497, Scf00002.g507, Scf00002.g511, Scf00002.g542, Scf00002.g571, Scf00002.g572, Scf00002.g573, Scf00002.g581, Scf00003.g587, Scf00003.g593, Scf00003.g605, Scf00003.g631,
Scf00003.g632, Scf00003.g646, Scf00003.g647, Scf00003.g649, Scf00003.g664, Scf00003.g677, Scf00003.g688, Scf00003.g696, Scf00004.g788, Scf00004.g818, Scf00004.g845, Scf00004.g907, Scf00004.g908, Scf00004.g911, Scf00004.g920, Scf00004.g921, Scf00005.g1003, Scf00005.g1019, Scf00005.g1021, Scf00005.g1057, Scf00005.g923, Scf00005.g955, Scf00005.g981, Scf00005.g983, Scf00006.g1087,
Scf00006.g1129, Scf00006.g1130, Scf00006.g1165, Scf00006.g1172, Scf00006.g1198, Scf00006.g1202, Scf00007.g1209, Scf00007.g1222, Scf00007.g1246, Scf00007.g1294, Scf00007.g1307, Scf00007.g1327, Scf00007.g1328, Scf00008.g1386, Scf00008.g1414, Scf00008.g1450, Scf00008.g1454, Scf00009.g1488, Scf00009.g1521, Scf00009.g1536, Scf00009.g1549, Scf00010.g1603, Scf00010.g1642, Scf00010.g1663, Scf00010.g1677,
Scf00010.g1685, Scf00011.g1770, Scf00011.g1782, Scf00011.g1799, Scf00012.g1831, Scf00012.g1847, Scf00012.g1865, Scf00012.g1875, Scf00013.g1952, Scf00013.g1984, Scf00013.g1990, Scf00013.g2060, Scf00014.g2126, Scf00014.g2148, Scf00014.g2149, Scf00015.g2197, Scf00015.g2242, Scf00016.g2300, Scf00016.g2396, Scf00016.g2397, Scf00018.g2515, Scf00018.g2600, Scf00018.g2627, Scf00018.g2628, Scf00019.g2678,
Scf00019.g2682, Scf00020.g2789, Scf00020.g2848, Scf00021.g2874, Scf00021.g2875, Scf00021.g2881, Scf00021.g2894, Scf00021.g2899, Scf00021.g2910, Scf00021.g2942, Scf00022.g3035, Scf00022.g3070, Scf00023.g3106, Scf00023.g3139, Scf00023.g3140, Scf00023.g3150, Scf00023.g3151, Scf00024.g3207, Scf00024.g3208, Scf00025.g3284, Scf00025.g3295, Scf00025.g3301, Scf00025.g3302, Scf00025.g3332, Scf00025.g3336,
Scf00026.g3415, Scf00026.g3416, Scf00026.g3420, Scf00027.g3461, Scf00027.g3476, Scf00027.g3513, Scf00027.g3515, Scf00028.g3539, Scf00028.g3559, Scf00028.g3599, Scf00028.g3613, Scf00029.g3632, Scf00029.g3636, Scf00029.g3645, Scf00029.g3646, Scf00029.g3655, Scf00029.g3656, Scf00029.g3663, Scf00029.g3671, Scf00029.g3672, Scf00029.g3684, Scf00029.g3689, Scf00029.g3713, Scf00030.g3780, Scf00030.g3791,
Scf00030.g3819, Scf00030.g3820, Scf00030.g3835, Scf00031.g3881, Scf00031.g3886, Scf00031.g3894, Scf00031.g3895, Scf00031.g3904, Scf00033.g4020, Scf00033.g4034, Scf00034.g4131, Scf00034.g4150, Scf00034.g4171, Scf00034.g4188, Scf00035.g4223, Scf00036.g4302, Scf00036.g4303, Scf00036.g4348, Scf00036.g4371, Scf00038.g4486, Scf00038.g4489, Scf00038.g4525, Scf00038.g4528, Scf00039.g4543, Scf00039.g4585,
Scf00039.g4600, Scf00039.g4601, Scf00039.g4613, Scf00040.g4647, Scf00040.g4656, Scf00040.g4667, Scf00040.g4691, Scf00040.g4699, Scf00040.g4702, Scf00041.g4716, Scf00041.g4739, Scf00041.g4779, Scf00041.g4795, Scf00043.g4879, Scf00043.g4896, Scf00043.g4917, Scf00043.g4931, Scf00043.g4932, Scf00043.g4933, Scf00043.g4942, Scf00043.g4947, Scf00043.g4955, Scf00044.g4970, Scf00044.g4971, Scf00044.g5029,
Scf00044.g5030, Scf00044.g5035, Scf00045.g5065, Scf00045.g5066, Scf00045.g5095, Scf00045.g5108, Scf00045.g5109, Scf00045.g5113, Scf00046.g5173, Scf00046.g5174, Scf00046.g5200, Scf00047.g5206, Scf00047.g5246, Scf00047.g5247, Scf00047.g5256, Scf00047.g5266, Scf00048.g5311, Scf00048.g5318, Scf00048.g5333, Scf00051.g5519, Scf00051.g5550, Scf00052.g5608, Scf00052.g5619, Scf00054.g5750, Scf00054.g5765,
Scf00054.g5772, Scf00054.g5775, Scf00054.g5776, Scf00055.g5800, Scf00055.g5863, Scf00056.g5884, Scf00056.g5932, Scf00057.g5983, Scf00057.g6000, Scf00058.g6011, Scf00058.g6043, Scf00058.g6049, Scf00058.g6050, Scf00058.g6060, Scf00059.g6084, Scf00059.g6091, Scf00059.g6098, Scf00059.g6099, Scf00059.g6113, Scf00059.g6128, Scf00060.g6157, Scf00060.g6158, Scf00060.g6187, Scf00060.g6206, Scf00061.g6224,
Scf00061.g6225, Scf00061.g6251, Scf00061.g6252, Scf00062.g6329, Scf00063.g6376, Scf00063.g6386, Scf00063.g6413, Scf00066.g6573, Scf00067.g6604, Scf00068.g6656, Scf00068.g6663, Scf00068.g6674, Scf00068.g6709, Scf00069.g6726, Scf00069.g6754, Scf00069.g6761, Scf00072.g6861, Scf00073.g6927, Scf00073.g6937, Scf00073.g6942, Scf00073.g6944, Scf00073.g6954, Scf00074.g6978, Scf00074.g7007, Scf00076.g7105,
Scf00076.g7112, Scf00076.g7119, Scf00076.g7120, Scf00077.g7169, Scf00077.g7171, Scf00077.g7174, Scf00078.g7202, Scf00078.g7249, Scf00079.g7275, Scf00079.g7280, Scf00079.g7300, Scf00080.g7346, Scf00080.g7384, Scf00081.g7392, Scf00081.g7410, Scf00081.g7411, Scf00082.g7487, Scf00082.g7502, Scf00083.g7530, Scf00083.g7536, Scf00083.g7537, Scf00083.g7547, Scf00084.g7612, Scf00084.g7613, Scf00085.g7640,
Scf00086.g7728, Scf00087.g7759, Scf00087.g7760, Scf00087.g7764, Scf00088.g7803, Scf00088.g7804, Scf00088.g7819, Scf00089.g7871, Scf00089.g7875, Scf00089.g7876, Scf00089.g7891, Scf00090.g7894, Scf00090.g7898, Scf00090.g7941, Scf00091.g7968, Scf00092.g8012, Scf00092.g8025, Scf00092.g8038, Scf00093.g8094, Scf00093.g8095, Scf00093.g8119, Scf00093.g8121, Scf00094.g8123, Scf00094.g8130, Scf00095.g8228,
Scf00096.g8287, Scf00097.g8315, Scf00098.g8368, Scf00098.g8382, Scf00098.g8392, Scf00100.g8430, Scf00100.g8431, Scf00101.g8503, Scf00102.g8569, Scf00103.g8611, Scf00105.g8718, Scf00107.g8792, Scf00107.g8795, Scf00108.g8847, Scf00108.g8868, Scf00109.g8891, Scf00110.g8931, Scf00110.g8976, Scf00111.g8986, Scf00111.g9016, Scf00112.g9050, Scf00112.g9057, Scf00113.g9134, Scf00115.g9190, Scf00115.g9221,
Scf00115.g9222, Scf00117.g9296, Scf00118.g9362, Scf00118.g9368, Scf00118.g9369, Scf00119.g9400, Scf00120.g9444, Scf00120.g9462, Scf00121.g9474, Scf00121.g9489, Scf00122.g9535, Scf00122.g9536, Scf00122.g9539, Scf00122.g9563, Scf00123.g9578, Scf00124.g9654, Scf00124.g9655, Scf00125.g9686, Scf00126.g9720, Scf00126.g9728, Scf00127.g9778, Scf00127.g9788, Scf00127.g9790, Scf00127.g9799, Scf00129.g9839,
Scf00129.g9852, Scf00130.g9877, Scf00130.g9883, Scf00130.g9887, Scf00130.g9888, Scf00132.g9966, Scf00133.g10025, Scf00133.g10033, Scf00134.g10065, Scf00134.g10090, Scf00138.g10204, Scf00139.g10227, Scf00140.g10294, Scf00140.g10298, Scf00142.g10334, Scf00142.g10338, Scf00143.g10385, Scf00145.g10433, Scf00145.g10450, Scf00146.g10485, Scf00148.g10549, Scf00148.g10550, Scf00148.g10551, Scf00148.g10579, Scf00148.g10580,
Scf00149.g10609, Scf00149.g10629, Scf00151.g10677, Scf00151.g10680, Scf00153.g10763, Scf00155.g10836, Scf00156.g10854, Scf00156.g10866, Scf00156.g10868, Scf00156.g10872, Scf00158.g10939, Scf00158.g10945, Scf00158.g10957, Scf00159.g10998, Scf00159.g11004, Scf00160.g11031, Scf00163.g11171, Scf00163.g11174, Scf00167.g11316, Scf00169.g11368, Scf00169.g11369, Scf00170.g11425, Scf00173.g11479, Scf00173.g11495, Scf00174.g11518,
Scf00179.g11663, Scf00180.g11680, Scf00180.g11689, Scf00180.g11690, Scf00180.g11693, Scf00182.g11741, Scf00182.g11742, Scf00184.g11782, Scf00184.g11783, Scf00184.g11792, Scf00187.g11896, Scf00187.g11913, Scf00190.g12000, Scf00190.g12001, Scf00192.g12049, Scf00192.g12051, Scf00192.g12054, Scf00193.g12100, Scf00193.g12101, Scf00194.g12121, Scf00195.g12152, Scf00196.g12188, Scf00197.g12234, Scf00197.g12251, Scf00200.g12338,
Scf00202.g12386, Scf00203.g12422, Scf00204.g12468, Scf00204.g12476, Scf00205.g12506, Scf00208.g12613, Scf00208.g12616, Scf00210.g12672, Scf00212.g12722, Scf00212.g12731, Scf00213.g12754, Scf00218.g12956, Scf00218.g12958, Scf00222.g13037, Scf00222.g13043, Scf00222.g13052, Scf00223.g13060, Scf00225.g13114, Scf00226.g13157, Scf00229.g13246, Scf00229.g13254, Scf00230.g13285, Scf00231.g13309, Scf00233.g13354, Scf00233.g13357,
Scf00233.g13361, Scf00233.g13365, Scf00234.g13413, Scf00236.g13444, Scf00236.g13445, Scf00236.g13447, Scf00236.g13464, Scf00236.g13465, Scf00237.g13479, Scf00237.g13480, Scf00238.g13499, Scf00238.g13501, Scf00240.g13544, Scf00240.g13552, Scf00241.g13559, Scf00241.g13567, Scf00241.g13568, Scf00241.g13577, Scf00241.g13578, Scf00244.g13641, Scf00248.g13737, Scf00250.g13776, Scf00255.g13919, Scf00258.g13987, Scf00262.g14081,
Scf00262.g14082, Scf00262.g14094, Scf00265.g14148, Scf00265.g14157, Scf00266.g14186, Scf00267.g14217, Scf00268.g14219, Scf00268.g14222, Scf00268.g14223, Scf00271.g14294, Scf00271.g14304, Scf00273.g14346, Scf00276.g14416, Scf00276.g14433, Scf00277.g14470, Scf00279.g14500, Scf00280.g14524, Scf00281.g14574, Scf00282.g14586, Scf00282.g14592, Scf00282.g14594, Scf00282.g14598, Scf00283.g14604, Scf00285.g14664, Scf00286.g14673,
Scf00288.g14720, Scf00288.g14721, Scf00288.g14728, Scf00290.g14778, Scf00293.g14817, Scf00293.g14826, Scf00293.g14827, Scf00294.g14868, Scf00301.g15024, Scf00301.g15034, Scf00301.g15035, Scf00303.g15071, Scf00314.g15280, Scf00314.g15287, Scf00317.g15350, Scf00317.g15351, Scf00318.g15362, Scf00321.g15421, Scf00323.g15469, Scf00323.g15478, Scf00325.g15504, Scf00325.g15506, Scf00329.g15581, Scf00329.g15586, Scf00329.g15595,
Scf00329.g15598, Scf00329.g15600, Scf00329.g15601, Scf00330.g15608, Scf00331.g15646, Scf00331.g15647, Scf00332.g15663, Scf00334.g15683, Scf00334.g15685, Scf00334.g15686, Scf00336.g15740, Scf00340.g15811, Scf00340.g15814, Scf00340.g15824, Scf00340.g15829, Scf00340.g15833, Scf00343.g15877, Scf00345.g15917, Scf00345.g15923, Scf00346.g15959, Scf00348.g15979, Scf00349.g16001, Scf00349.g16005, Scf00349.g16015, Scf00350.g16044,
Scf00351.g16069, Scf00353.g16104, Scf00355.g16139, Scf00357.g16176, Scf00357.g16185, Scf00359.g16234, Scf00361.g16264, Scf00366.g16350, Scf00371.g16434, Scf00371.g16436, Scf00371.g16437, Scf00375.g16512, Scf00376.g16535, Scf00377.g16575, Scf00382.g16677, Scf00384.g16711, Scf00384.g16714, Scf00387.g16764, Scf00387.g16765, Scf00389.g16782, Scf00389.g16785, Scf00389.g16788, Scf00390.g16820, Scf00390.g16823, Scf00390.g16825,
Scf00392.g16843, Scf00392.g16851, Scf00393.g16877, Scf00397.g16944, Scf00399.g16994, Scf00401.g17036, Scf00404.g17079, Scf00410.g17183, Scf00411.g17207, Scf00416.g17286, Scf00419.g17359, Scf00422.g17409, Scf00422.g17410, Scf00427.g17483, Scf00429.g17513, Scf00429.g17516, Scf00429.g17521, Scf00438.g17669, Scf00442.g17746, Scf00444.g17778, Scf00448.g17850, Scf00449.g17879, Scf00452.g17913, Scf00452.g17917, Scf00453.g17922,
Scf00455.g17967, Scf00457.g18010, Scf00466.g18141, Scf00467.g18158, Scf00468.g18171, Scf00469.g18182, Scf00472.g18239, Scf00477.g18296, Scf00482.g18390, Scf00486.g18459, Scf00487.g18470, Scf00487.g18487, Scf00487.g18488, Scf00493.g18574, Scf00493.g18575, Scf00494.g18588, Scf00495.g18605, Scf00495.g18612, Scf00504.g18731, Scf00506.g18756, Scf00506.g18757, Scf00509.g18805, Scf00513.g18859, Scf00515.g18900, Scf00532.g19095,
Scf00532.g19105, Scf00533.g19112, Scf00543.g19270, Scf00544.g19272, Scf00545.g19286, Scf00545.g19298, Scf00545.g19299, Scf00549.g19339, Scf00556.g19415, Scf00566.g19539, Scf00567.g19540, Scf00568.g19557, Scf00568.g19558, Scf00568.g19559, Scf00568.g19560, Scf00581.g19735, Scf00589.g19829, Scf00590.g19840, Scf00594.g19882, Scf00594.g19883, Scf00603.g19981, Scf00603.g19985, Scf00603.g19993, Scf00603.g19994, Scf00632.g20271,
Scf00632.g20272, Scf00632.g20277, Scf00642.g20383, Scf00647.g20429, Scf00651.g20472, Scf00652.g20481, Scf00657.g20536, Scf00657.g20545, Scf00657.g20546, Scf00658.g20554, Scf00661.g20578, Scf00662.g20589, Scf00662.g20590, Scf00667.g20635, Scf00668.g20645, Scf00682.g20763, Scf00687.g20794, Scf00688.g20816, Scf00690.g20844, Scf00691.g20858, Scf00691.g20859, Scf00695.g20883, Scf00696.g20893, Scf00701.g20947, Scf00701.g20951,
Scf00706.g21002, Scf00719.g21109, Scf00728.g21205, Scf00728.g21206, Scf00736.g21285, Scf00741.g21328, Scf00744.g21358, Scf00745.g21374, Scf00766.g21559, Scf00766.g21560, Scf00766.g21564, Scf00772.g21622, Scf00779.g21676, Scf00779.g21678, Scf00780.g21679, Scf00780.g21680, Scf00782.g21713, Scf00786.g21749, Scf00786.g21756, Scf00797.g21841, Scf00812.g21957, Scf00814.g21975, Scf00829.g22079, Scf00836.g22119, Scf00841.g22162,
Scf00844.g22188, Scf00850.g22251, Scf00851.g22252, Scf00862.g22322, Scf00872.g22398, Scf00880.g22453, Scf00882.g22465, Scf00882.g22466, Scf00886.g22492, Scf00888.g22502, Scf00888.g22503, Scf00890.g22521, Scf00910.g22657, Scf00915.g22701, Scf00917.g22711, Scf00920.g22733, Scf00920.g22734, Scf00930.g22781, Scf00938.g22833, Scf00945.g22868, Scf00948.g22888, Scf00953.g22927, Scf00963.g22994, Scf00977.g23070, Scf00979.g23089,
Scf00983.g23112, Scf00987.g23136, Scf01003.g23211, Scf01018.g23279, Scf01019.g23293, Scf01024.g23318, Scf01038.g23402, Scf01038.g23403, Scf01039.g23413, Scf01042.g23423, Scf01056.g23493, Scf01067.g23562, Scf01071.g23577, Scf01083.g23630, Scf01094.g23684, Scf01102.g23726, Scf01107.g23742, Scf01127.g23835, Scf01127.g23836, Scf01128.g23845, Scf01136.g23877, Scf01139.g23894, Scf01139.g23895, Scf01165.g24010, Scf01165.g24011,
Scf01170.g24028, Scf01177.g24054, Scf01177.g24056, Scf01194.g24117, Scf01206.g24163, Scf01214.g24191, Scf01242.g24282, Scf01254.g24310, Scf01273.g24370, Scf01274.g24372, Scf01282.g24401, Scf01296.g24429, Scf01296.g24430, Scf01301.g24443, Scf01310.g24477, Scf01314.g24482, Scf01319.g24501, Scf01322.g24507, Scf01368.g24636, Scf01375.g24651, Scf01402.g24726, Scf01403.g24727, Scf01416.g24762, Scf01469.g24885, Scf01514.g24979,
Scf01546.g25035, Scf01585.g25094, Scf01596.g25104, Scf01661.g25196, Scf01665.g25201, Scf01665.g25204, Scf01669.g25210, Scf01773.g25337, Scf01793.g25356, Scf01832.g25406, Scf01832.g25407, Scf01953.g25521, Scf01973.g25536, Scf01984.g25544, Scf02043.g25593, Scf02075.g25619, Scf02237.g25733, Scf02249.g25738, Scf02249.g25739, Scf02383.g25820, Scf02385.g25824, Scf02435.g25846, Scf02587.g25926, Scf02872.g26048, Scf02918.g26060,
Scf02928.g26065, Scf03170.g26142, Scf03474.g26225, Scf03485.g26230, Scf03789.g26294, Scf04696.g26537
